indole-3-acetate activation I

Organism: Corchorus capsularis
Source: CcapsularisCyc enzyme list, placed on PMN pathways by enzyme name (computationally predicted pathway/genome database)

Reaction steps:
1. indole-3-acetyl-L-leucine + H2O => (indol-3-yl)acetate + L-leucine (EC 3.5.1; RXN-2982)
   enzyme: indole-3-acetyl-L-leucine hydrolase, encoded by CCACVL1_11952, CCACVL1_11953
2. indole-3-acetyl-L-alanine + H2O => (indol-3-yl)acetate + L-alanine (EC 3.5.1; RXN-2981)
   enzyme: indole-3-acetyl-L-alanine hydrolase, encoded by CCACVL1_23741, CCACVL1_18600

Genes (4): CCACVL1_11952, CCACVL1_11953, CCACVL1_23741, CCACVL1_18600

Identifier: PWY-1822
Synonyms: IAA biosynthesis from amide-conjugates; IAA biosynthesis from conjugates; IAA deconjugation; indole-3-acetic acid biosynthesis from conjugates; indole-3-acetic acid biosynthesis from amide-conjugates; IAA activation I
Pathway class: Metabolite Activation
Evidence in the reference record: experimental
References: PMID 7792599, 10072397

Summary (from the reference record of this pathway):
In addition to de novo synthesis, IAA could be released from its conjugates. In Arabidopsis, the naturally occurring IAA amide conjugates, IAA-leu and IAA-ala have been reported hydrolyzed to release free IAA.
